Organism: Bos taurus

Inferred computationally, by protein orthology, from the curated human pathway; names of forms and residue numbers follow that pathway's proteins.

Steps (the source gives no order; links and order are inferred where one step's product is used by another):

Step 1. Internal Methylation of mRNA
capped pre-mRNA:CBC:RNA Pol II (phosphorylated) complex => capped, methylated pre-mRNA:CBC Complex
Location: nucleoplasm
Catalysed by: mRNA (N6-adenosine)-methyltransferase, mRNA m(6)A methyltransferase activity (EC 2.1.1.348)
Where:
  capped pre-mRNA:CBC:RNA Pol II (phosphorylated) complex = complex of Cap Binding Complex (CBC), RNA Polymerase II (phosphorylated):TFIIF:capped pre-mRNA
  Cap Binding Complex (CBC) = complex of NCBP1, NCBP2
  RNA Polymerase II (phosphorylated):TFIIF:capped pre-mRNA = complex of RNA polymerase II (phosphorylated):TFIIF complex, capped pre-mRNA
  RNA polymerase II (phosphorylated):TFIIF complex = complex of RNA Polymerase II holoenzyme complex (phosphorylated), TFIIF
  RNA Polymerase II holoenzyme complex (phosphorylated) = complex of POLR2K, p-S5(CTD)-POLR2A, POLR2I, POLR2E, POLR2B, POLR2G, POLR2D, POLR2F, POLR2C, POLR2L, POLR2J, POLR2H
  p-S5(CTD)-POLR2A: with O-phospho-L-serine at 1843, O-phospho-L-serine at 1850, O-phospho-L-serine at 1857, O-phospho-L-serine at 1864, O-phospho-L-serine at 1871, O-phospho-L-serine at 1878, O-phospho-L-serine at 1892, O-phospho-L-serine at 1899, O-phospho-L-serine at 1906, O-phospho-L-serine at 1913, O-phospho-L-serine at 1920, O-phospho-L-serine at 1927, O-phospho-L-serine at 1934
  TFIIF = complex of GTF2F2, GTF2F1
  capped, methylated pre-mRNA:CBC Complex = complex of Ghost homologue of pre-mRNA, capped and methylated, Cap Binding Complex (CBC), RNA Polymerase II holoenzyme complex (hyperphosphorylated):TFIIF complex
  RNA Polymerase II holoenzyme complex (hyperphosphorylated):TFIIF complex = complex of TFIIF, RNA Polymerase II holoenzyme complex (hyperphosphorylated)
  RNA Polymerase II holoenzyme complex (hyperphosphorylated) = complex of POLR2K, p-S2,S5(CTD)-POLR2A, POLR2I, POLR2E, POLR2B, POLR2G, POLR2F, POLR2D, POLR2C, POLR2L, POLR2J, POLR2H
  p-S2,S5(CTD)-POLR2A: with O-phospho-L-serine at 1843, O-phospho-L-serine at 1847, O-phospho-L-serine at 1850, O-phospho-L-serine at 1857, O-phospho-L-serine at 1861, O-phospho-L-serine at 1864, O-phospho-L-serine at 1868, O-phospho-L-serine at 1871, O-phospho-L-serine at 1875, O-phospho-L-serine at 1878, O-phospho-L-serine at 1882, O-phospho-L-serine at 1889, O-phospho-L-serine at 1892, O-phospho-L-serine at 1896, O-phospho-L-serine at 1899, O-phospho-L-serine at 1906, O-phospho-L-serine at 1910, O-phospho-L-serine at 1913, O-phospho-L-serine at 1917, O-phospho-L-serine at 1920, O-phospho-L-serine at 1924, O-phospho-L-serine at 1927, O-phospho-L-serine at 1931, O-phospho-L-serine at 1934
  mRNA (N6-adenosine)-methyltransferase = complex of METTL14, WTAP, METTL3
PMID: 24316715, 9409616, 24407421, 24981863
Follows, from another pathway: Recognition and binding of the mRNA cap by the cap-binding complex
Next: step 2

Step 2. Formation of pre-mRNPs
capped, methylated pre-mRNA:CBC Complex + Alternative Splicing Factors => capped, methylated pre-mRNP:CBC complex
Location: nucleoplasm
Where:
  Alternative Splicing Factors = any of FUS, PCBP1, PCBP2, PTBP1, RBMX, nonshuttling SRSFs, shuttling SRSFs, nonshuttling HNRNPs, shuttling HNRNPs, YBX1, TRA2B, RBM10
  nonshuttling SRSFs = any of SRSF11, SRSF2(2-221), SRSF5, SRSF9, SRSF12, Homologues of SRSF8
  Homologues of SRSF8 = any of A0A3Q1LV35, A0A3Q1MQ85, SRSF2(2-282)
  shuttling SRSFs = any of SRSF1, Homologues of SRSF10, SRSF3, SRSF7
  Homologues of SRSF10 = any of A0A3Q1M5R8, SRSF10
  nonshuttling HNRNPs = any of HNRNPC, HNRNPU
  shuttling HNRNPs = any of HNRNPA1, HNRNPA2B1, HNRNPA3, HNRNPD, HNRNPH1 homologue G3N1Y9, HNRNPF, HNRNPH2, HNRNPK, HNRNPL, HNRNPR
  capped, methylated pre-mRNP:CBC complex = complex of capped, methylated pre-mRNA:CBC Complex, Alternative Splicing Factors
PMID: 8352591
Leads on, in another pathway, to: Formation of the Spliceosomal E complex

Members (sub-pathways included) (276): A0A3Q1LRX5, A0A3Q1LV35, A0A3Q1LY80, A0A3Q1M3H9, A0A3Q1M5R8, A0A3Q1MII4, A0A3Q1MQ85, A0A3Q1NKV3, AAAS, ALYREF, AQR, BCAS2, BUD13, BUD31, C11H9orf78, CACTIN, CASC3, CDC40, CDC5L, CHERP, CLP1, CPSF1, CPSF2, CPSF3, CPSF4, CPSF6, CPSF7, CRNKL1, CSTF1, CSTF2, CSTF2T, CSTF3, CTNNBL1, CWC15, CWC22, CWC25, CWC27, CWF19L2, DDX23, DDX39A, DDX39B, DDX41, DDX46, DDX5, DHX15, DHX16, DHX35, DHX38, DHX8, DHX9, E1BCE0, E1BHK8, E1BKM0, E1BN14, EIF4A3, EIF4E, F1MQG6, F1MTU6, F1N150, FAM32A, FAM50A, FUS, FYTTD1, G3N1Y9, GCFC2, GLE1, GPATCH1, GTF2F1, GTF2F2, HNRNPA1, HNRNPA2B1, HNRNPA3, HNRNPC, HNRNPD, HNRNPF, HNRNPH2, HNRNPK, HNRNPL, HNRNPR, HNRNPU, HSPA8, IK, ISY1, LENG1, LOC112442676, LOC112445002, LSM2, LSM3, LSM4, LSM5, LSM7, LSM8, LUC7L3, MAGOH, MAGOHB, METTL14, METTL3, MFAP1, MTREX, NCBP1, NCBP2, NDC1, NKAP, NSRP1, NUDT21, NUP107, NUP133, NUP153, NUP155, NUP160, NUP188, NUP205, NUP210, NUP214, NUP35, NUP37, NUP42, NUP43, NUP50, NUP54, NUP58, NUP62, NUP85, NUP88, NUP93, NUP98, NXF1, NXT1, PABPN1, PAPOLA, PAPOLG, PCBP1, PCBP2, PCF11, PDCD7, PHF5A, PLRG1, PNN, POLDIP3, POLR2A, POLR2B, POLR2C, POLR2D, POLR2E, POLR2F, POLR2G, POLR2H, POLR2I, POLR2J, POLR2K, POLR2L, POM121C, PPIE, PPIG, PPIH, PPIL1, PPIL2, PPIL3, PPIL4, PPP1CA, PPP1CB, PPP1R8, PPWD1, PQBP1, PRCC, PRKRIP1, PRPF18, PRPF19, PRPF3, PRPF31, PRPF38A, PRPF4, PRPF40A, PRPF6, PRPF8, PRR3, PTBP1, PUF60, RAE1, RANBP2, RBBP6, RBM10, RBM17, RBM22, RBM25, RBM39, RBM5, RBM7, RBMX, RBMX2, RNF113A, RNPS1, RPS27A, SAP18, SARNP, SDE2, SEC13, SEH1L, SF1, SF3A1, SF3A2, SF3A3, SF3B1, SF3B2, SF3B3, SF3B4, SF3B5, SLBP, SLU7, SMNDC1, SMU1, SNIP1, SNRNP200, SNRNP25, SNRNP35, SNRNP40, SNRNP48, SNRPA, SNRPA1, SNRPB, SNRPB2, SNRPC, SNRPD1, SNRPD2, SNRPD3, SNRPF, SNRPG, SNRPN, SNU13, SNW1, SRRM1, SRRM2, SRRT, SRSF1, SRSF10, SRSF11, SRSF12, SRSF2, SRSF3, SRSF5, SRSF7, SRSF9, STEEP1, SUGP1, SYF2, SYMPK, TCERG1, TFIP11, THOC1, THOC2, THOC3, THOC5, THOC7, TRA2B, TUT1, U2AF1, U2AF1L4, U2AF2, UBA52, UBB, UBC, UBL5, WBP11, WBP4, WDR33, WDR70, WTAP, XAB2, YBX1, YJU2, ZC3H11A, ZCRB1, ZMAT2, ZMAT5, ZNF830, ZRSR2

Name of the pathway: Processing of Capped Intron-Containing Pre-mRNA
Reactome R-BTA-72203

Parent pathway: Metabolism of RNA
Child pathways:
- mRNA Splicing
- Transport of Mature Transcript to Cytoplasm
- mRNA 3'-end processing